Urea cycle in Pediculus humanus corporis

Class: Nitrogen metabolism. Proteins placed by automatic annotation (unreviewed entries).

Sub-pathway: L-ornithine and urea from L-arginine
Step 1 of 1: arginase (EC 3.5.3.1). Genes: 8229789 (E0VM11)
  L-arginine + H2O = urea + L-ornithine [RHEA:20569]
